Organism: Sus scrofa

Receptors in cell-cell communication lists:
1. CNTN2: listed by ConnectomeDB2025; inferred from the human pair; PMID 26633812
2. L1CAM: listed by ConnectomeDB2025; inferred from the human pair; PMID 15121181
3. NRP1: listed by ConnectomeDB2025; inferred from the human pair; PMID 10520994, 15721238, 9331348
4. NRP2: listed by ConnectomeDB2025; inferred from the human pair; PMID 21059704
5. PLXNA1: listed by ConnectomeDB2025; inferred from the human pair; PMID 10520994, 11239433
6. PLXNA2: listed by ConnectomeDB2025; inferred from the human pair; PMID 11239433, 23104057
7. PLXNA3: listed by ConnectomeDB2025; inferred from the human pair; PMID 19020035
8. PLXNA4: listed by ConnectomeDB2025; inferred from the human pair; PMID 15721238, 19020035, 25335892, 26633812, 33503438

Ligand: SEMA3A